diphthamide biosynthesis II (eukaryotes)

Organism: Lactuca sativa
Source: LettuceCyc enzyme list, placed on PMN pathways by enzyme name (computationally predicted pathway/genome database)

Reaction steps:
1. S-adenosyl-L-methionine + an L-histidine-[translation elongation factor 2] => a 2-[(3S)-3-amino-3-carboxypropyl]-L-histidine-[translation elongation factor 2] + S-methyl-5'-thioadenosine + H+ (EC 2.5.1.108; RXN-11371)
   enzyme: 2-(3-amino-3-carboxypropyl)histidine synthase, encoded by LSAT_1_V5_GN_2_34381, LSAT_1_V5_GN_6_73261, LSAT_1_V5_GN_9_109081
2. 4 S-adenosyl-L-methionine + a 2-[(3S)-3-amino-3-carboxypropyl]-L-histidine-[translation elongation factor 2] => a diphthine methyl ester-[translation elongation factor 2] + 4 S-adenosyl-L-homocysteine + 3 H+ (EC 2.1.1.314; RXN-15775)
   enzyme: diphthine synthase, encoded by LSAT_1_V5_GN_2_8581, LSAT_1_V5_GN_2_8601, LSAT_1_V5_GN_2_8681
3. a diphthine methyl ester-[translation elongation factor 2] + H2O => a diphthine-[translation elongation factor 2] + methanol + H+ (EC 3.1.1.97; RXN-15776)
   enzyme: methylated diphthine methylhydrolase, encoded by LSAT_1_V5_GN_4_75780
4. a diphthine-[translation elongation factor 2] + ammonium + ATP => H+ + a diphthamide-[translation elongation factor 2] + AMP + diphosphate (EC 6.3.1.14; DIPHTINE--AMMONIA-LIGASE-RXN)
   no enzyme is linked to this step in the database

Genes (7): LSAT_1_V5_GN_2_34381, LSAT_1_V5_GN_6_73261, LSAT_1_V5_GN_9_109081, LSAT_1_V5_GN_2_8581, LSAT_1_V5_GN_2_8601, LSAT_1_V5_GN_2_8681, LSAT_1_V5_GN_4_75780

Identifier: PWY-7546
Pathway class: Diphthamide Biosynthesis
Evidence in the reference record: computational
